Cell cycle organisation > cytokinesis > preprophase microtubule organization > microtubule-based motor protein (Kinesin-14)
Hordeum vulgare, MapMan bin assignment (PLAZA 5.0)

Identifier: 13.4.1.6
Parent bin: Cell cycle organisation > cytokinesis > preprophase microtubule organization

Genes assigned to this bin (2):
- Horvu_MOREX_2H01G480000
- Horvu_MOREX_2H01G667000
